Protein lipoylation via exogenous pathway in Alkalibacterium thalassium

Class: Protein modification. Proteins placed by automatic annotation (unreviewed entries).

Sub-pathway: protein N(6)-(lipoyl)lysine from lipoate
Step 1 of 2: lipoate--protein ligase (EC 6.3.1.20). Genes: SAMN04488098_100363 (A0A1G8W853)
  L-lysyl-[lipoyl-carrier protein] + (R)-lipoate + ATP = N(6)-[(R)-lipoyl]-L-lysyl-[lipoyl-carrier protein] + AMP + diphosphate + H(+) [RHEA:49288]
